Reactions without an EC number in the metabolic network rhea_METTH of Methanothermobacter thermautotrophicus (strain ATCC 29096 / DSM 1053 / JCM 10044 / NBRC 100330 / Delta H) (Methanobacterium thermoautotrophicum)

- CO2 + archaetidylethanolamine <=> H(+) + archaetidylserine [generic compartment 1]. Genes: MTH_RS04855
- S-sulfanyl-L-cysteinyl-[cysteine desulfurase] + [ThiS sulfur-carrier protein]-C-terminal Gly-Gly-AMP + AH2 <=> L-cysteinyl-[cysteine desulfurase] + AMP + [ThiS sulfur-carrier protein]-C-terminal-Gly-aminoethanethioate + A [generic compartment 1]. Genes: thiI
- Cobalt-factor III + S-adenosyl-L-methionine <=> S-adenosyl-L-homocysteine + Co(II)-factor IV + 7 H(+) [generic compartment 1]. Genes: cobJ
- 8 AH2 + 2,3-bis-O-(geranylgeranyl)-sn-glycerol 1-phosphate <=> 2,3-bis-O-(phytanyl)-sn-glycerol 1-phosphate + 8 A [generic compartment 1]. Genes: MTH_RS01275 or MTH_RS08235
- 8 AH2 + a 2,3-bis-O-(geranylgeranyl)-sn-glycerol 1-phospholipid <=> a 2,3-bis-O-phytanyl-sn-glycerol 1-phospholipid + 8 A [generic compartment 1]. Genes: MTH_RS01275 or MTH_RS08235
- a tRNA with a 3' CCA end + 2 CTP + ATP <=> 3 diphosphate + a tRNA with a 3' CCACCA end [generic compartment 1]. Genes: cca
- [protein]-peptidylproline (omega=0) <=> [protein]-peptidylproline (omega=180) [generic compartment 1]. Genes: MTH_RS05340
